AGORA2 Eubacterium sp 3 1 31: Starch and sucrose metabolism
Organism: Eubacterium sp 3 1 31
12 reactions and 10 genes.

- Maltose + maltotriose => D-glucose + Maltotetraose in the cytosol. Amylomaltase (maltotriose) (EC 2.4.1.25), encoded by HMPREF0984_RS02115.
- H2O + alpha-Methyl-D-glucoside <=> D-glucose + methanol in the cytosol. beta-glucosidase (methyl-alpha-D-glucoside) (EC 3.2.1.21), encoded by HMPREF0984_RS14180 or HMPREF0984_RS01610 or HMPREF0984_RS00395.
- H2O + beta-Methylglucoside <=> D-glucose + methanol in the cytosol. beta-glucosidase (EC 3.2.1.21), encoded by HMPREF0984_RS00395 or HMPREF0984_RS01610 or HMPREF0984_RS14180.
- Maltose + Maltotetraose => D-glucose + maltopentaose in the cytosol. Amylomaltase (maltotetraose) (EC 2.4.1.25), encoded by HMPREF0984_RS02115.
- Maltose + maltopentaose => D-glucose + Maltohexaose in the cytosol. Amylomaltase (maltopentaose) (EC 2.4.1.25), encoded by HMPREF0984_RS02115.
- Maltose + Maltohexaose => D-glucose + maltoheptaose in the cytosol. Amylomaltase (maltohexaose) (EC 2.4.1.25), encoded by HMPREF0984_RS02115.
- cellobiose + H2O => 2 D-glucose in the cytosol. 1,4-beta-D-Glucan glucohydrolase (EC 3.2.1.21), encoded by HMPREF0984_RS00395 or HMPREF0984_RS01610 or HMPREF0984_RS14180.
- H2O + Sucrose 6-phosphate => D-Fructose + D-Glucose 6-phosphate in the cytosol. beta-fructofuranosidase (EC 3.2.1.26), encoded by HMPREF0984_RS02270.
- ADP alpha-D-glucoside(2-) => ADP + Glycogen + H+ in the cytosol. glycogen synthase (ADPGlc) (EC 2.4.1.21), encoded by HMPREF0984_RS11505.
- Glycogen + phosphate => D-Glucose 1-phosphate in the cytosol. glycogen phosphorylase, encoded by HMPREF0984_RS11910 or HMPREF0984_RS02110.
- H2O + Maltose => 2 D-glucose in the cytosol. Alpha-Glucosidase (EC 3.2.1.20), encoded by HMPREF0984_RS11630.
- H2O + Maltose 6-phosphate => D-Glucose 6-phosphate + D-glucose in the cytosol. maltose-6-phosphate hydrolase (EC 3.2.1.122), encoded by HMPREF0984_RS08250.